Organism: Sorghum bicolor
Source: MapMan bin assignment (PLAZA 5.0)

Component CP47/PsbB (1):
Sobic.003G169100

Component PsbI (1):
Sobic.009G123100

MapMan bin: Photosynthesis > photophosphorylation > photosystem II > PS-II complex > reaction center complex
Identifier: 1.1.1.2.1
Parent bin: Photosynthesis > photophosphorylation > photosystem II > PS-II complex
Child terms with annotated genes: Photosynthesis > photophosphorylation > photosystem II > PS-II complex > reaction center complex > component CP47/PsbB (1); Photosynthesis > photophosphorylation > photosystem II > PS-II complex > reaction center complex > component PsbI (1)
